A KEGG organism pathway
Organism: Streptomyces liliifuscus (Prokaryotes > Bacteria > Actinomycetota > Streptomyces)
Derived from the reference map by orthology, which does not show that the pathway is active here.

Reaction sequence 1
1) Acetyl-CoA + Oxaloacetate <=> Citrate. Citrate + CoA <=> Acetyl-CoA + H2O + Oxaloacetate (R00351, EC 2.3.3.1). Catalysed by citrate synthase: JEQ17_13310, JEQ17_13315, JEQ17_20720, JEQ17_30000.
2) Citrate <=> cis-Aconitate. Citrate <=> cis-Aconitate + H2O (R01325, EC 4.2.1.3). Catalysed by aconitate hydratase: acnA (JEQ17_12765).
3) cis-Aconitate <=> Isocitrate. Isocitrate <=> cis-Aconitate + H2O (R01900, EC 4.2.1.3). Catalysed by aconitate hydratase: acnA.
4) Isocitrate => Glyoxylate. Isocitrate <=> Succinate + Glyoxylate (R00479, EC 4.1.3.1). Catalysed by isocitrate/methylisocitrate lyase: aceA (JEQ17_11210).
5) Acetyl-CoA + Glyoxylate <=> (S)-Malate. (S)-Malate + CoA <=> Acetyl-CoA + H2O + Glyoxylate (R00472, EC 2.3.3.9). Catalysed by malate synthase: JEQ17_10970, JEQ17_11215.
6) (S)-Malate <=> Oxaloacetate. (S)-Malate + NAD+ <=> Oxaloacetate + NADH + H+ (R00342, EC 1.1.1.37). Catalysed by malate dehydrogenase: JEQ17_18605.

Reaction sequence 2
1) Propanoyl-CoA => (S)-Methylmalonyl-CoA. ATP + Propanoyl-CoA + HCO3- <=> ADP + Orthophosphate + (S)-Methylmalonyl-CoA (R01859, EC 6.4.1.3). Catalysed by acetyl-CoA/propionyl-CoA/long-chain acyl-CoA carboxylase, biotin carboxylase, biotin carboxyl carrier protein: JEQ17_17980; propionyl-CoA/long-chain acyl-CoA carboxylase carboxyl transferase subunit: JEQ17_17955; acyl-CoA carboxylase epsilon subunit: JEQ17_17960.
2) (S)-Methylmalonyl-CoA => (R)-Methylmalonyl-CoA. (R)-Methylmalonyl-CoA <=> (S)-Methylmalonyl-CoA (R02765, EC 5.1.99.1). Catalysed by methylmalonyl-CoA/ethylmalonyl-CoA epimerase: mce (JEQ17_15565).
3) (R)-Methylmalonyl-CoA <=> Succinyl-CoA (R00833, EC 5.4.99.2). Catalysed by methylmalonyl-CoA mutase: JEQ17_11190, scpA (JEQ17_11195); methylmalonyl-CoA mutase, N-terminal domain: JEQ17_40415, JEQ17_18280.

Further reactions
* Acetyl-CoA => Acetoacetyl-CoA. 2 Acetyl-CoA <=> CoA + Acetoacetyl-CoA (R00238, EC 2.3.1.9). Catalysed by acetyl-CoA C-acetyltransferase: JEQ17_44315, JEQ17_03830, JEQ17_03840, JEQ17_08885, JEQ17_15560, JEQ17_19215, JEQ17_26815, JEQ17_32330, JEQ17_34405.
* (2S)-Ethylmalonyl-CoA <=> (2R)-Ethylmalonyl-CoA (R09979, EC 5.1.99.1). Catalysed by methylmalonyl-CoA/ethylmalonyl-CoA epimerase: mce.
* (2R)-Ethylmalonyl-CoA <=> (2S)-Methylsuccinyl-CoA (R09292, EC 5.4.99.63). Catalysed by ethylmalonyl-CoA mutase: JEQ17_10575.
* 2-Phosphoglycolate => Glycolate. 2-Phosphoglycolate + H2O <=> Glycolate + Orthophosphate (R01334, EC 3.1.3.18). Catalysed by phosphoglycolate phosphatase: JEQ17_21010, JEQ17_32875.
* Glycolate + Oxygen <=> Glyoxylate + Hydrogen peroxide (R00475, EC 1.1.3.15). Catalysed by glycolate dehydrogenase FAD-linked subunit: JEQ17_28985, JEQ17_43185.
* Hydrogen peroxide => Oxygen. 2 Hydrogen peroxide <=> Oxygen + 2 H2O (R00009, EC 1.11.1.6). Catalysed by catalase: JEQ17_11120, JEQ17_16585, JEQ17_17310.
* Glycine => L-Serine. 5,10-Methylenetetrahydrofolate + Glycine + H2O <=> Tetrahydrofolate + L-Serine (R00945, EC 2.1.2.1). Catalysed by glycine hydroxymethyltransferase: JEQ17_15180, JEQ17_15730, JEQ17_18525.
* Glycine => Ammonia. Glycine + Tetrahydrofolate + NAD+ <=> 5,10-Methylenetetrahydrofolate + Ammonia + CO2 + NADH + H+ (R01221, EC 1.4.1.27). Catalysed by glycine cleavage system P protein (glycine dehydrogenase): gcvP (JEQ17_39010); dihydrolipoyl dehydrogenase: lpdA (JEQ17_33535); glycine cleavage system T protein (aminomethyltransferase): gcvT (JEQ17_15170); glycine cleavage system H protein: gcvH (JEQ17_15175).
* L-Glutamate => L-threo-3-Methylaspartate. L-threo-3-Methylaspartate <=> L-Glutamate (R00262, EC 5.4.99.1). Catalysed by methylaspartate mutase sigma subunit: JEQ17_40480; methylaspartate mutase epsilon subunit: JEQ17_40485.
* Glyoxylate => 2-Hydroxy-3-oxopropanoate. 2 Glyoxylate <=> 2-Hydroxy-3-oxopropanoate + CO2 (R00013, EC 4.1.1.47). Catalysed by tartronate-semialdehyde synthase: gcl (JEQ17_11130).
* Formate <=> CO2. Formate + NAD+ <=> H+ + CO2 + NADH (R00519, EC 1.17.1.9). Catalysed by formate dehydrogenase: JEQ17_09685; formate dehydrogenase subunit gamma: JEQ17_36805.
* 2-Oxoglutarate + Glyoxylate => 2-Hydroxy-3-oxoadipate. 2-Hydroxy-3-oxoadipate + CO2 <=> 2-Oxoglutarate + Glyoxylate (R00474, EC 2.2.1.5). Catalysed by multifunctional 2-oxoglutarate metabolism enzyme: JEQ17_16105.
* Glycolate => Glyoxylate. Glycolate + Acceptor <=> Glyoxylate + Reduced acceptor (R00476, EC 1.1.99.14). Catalysed by glycolate dehydrogenase FAD-linked subunit: JEQ17_28985, JEQ17_43185.
* L-Glutamate => L-Glutamine. ATP + L-Glutamate + Ammonia <=> ADP + Orthophosphate + L-Glutamine (R00253, EC 6.3.1.2). Catalysed by glutamine synthetase: JEQ17_41595, glnA (JEQ17_33245), JEQ17_33380, glnA (JEQ17_33435), JEQ17_37480.
* Hydroxypyruvate <=> 2-Hydroxy-3-oxopropanoate (R01394, EC 5.3.1.22). Catalysed by hydroxypyruvate isomerase: JEQ17_49030, JEQ17_09655, JEQ17_11110.
* D-Glycerate <=> 2-Hydroxy-3-oxopropanoate. D-Glycerate + NAD+ <=> 2-Hydroxy-3-oxopropanoate + NADH + H+ (R01745, EC 1.1.1.60). Catalysed by 2-hydroxy-3-oxopropionate reductase: JEQ17_11115.
* D-Glycerate <=> 2-Hydroxy-3-oxopropanoate. D-Glycerate + NADP+ <=> 2-Hydroxy-3-oxopropanoate + NADPH + H+ (R01747, EC 1.1.1.60). Catalysed by 2-hydroxy-3-oxopropionate reductase: JEQ17_11115.
* D-Glycerate => 2-Phospho-D-glycerate. D-Glycerate + ATP <=> 2-Phospho-D-glycerate + ADP (R08572, EC 2.7.1.165). Catalysed by glycerate 2-kinase: JEQ17_10635, JEQ17_33725.
* Acetate => Acetyl-CoA. ATP + Acetate + CoA <=> AMP + Diphosphate + Acetyl-CoA (R00235, EC 6.2.1.1). Catalysed by acetyl-CoA synthetase: JEQ17_11150, acs (JEQ17_25680).
* 4-Hydroxy-2-oxoglutarate <=> Pyruvate + Glyoxylate (R00470, EC 4.1.3.42). Catalysed by 2-dehydro-3-deoxyphosphogluconate aldolase / (4S)-4-hydroxy-2-oxoglutarate aldolase: JEQ17_41775, JEQ17_46520, eda (JEQ17_32575).
* N-Formylderivatives => Formate. 10-Formyltetrahydrofolate + H2O <=> Formate + Tetrahydrofolate (R00944, EC 3.5.1.10). Catalysed by formyltetrahydrofolate deformylase: purU (JEQ17_20645).

The pathway described above: Glyoxylate and dicarboxylate metabolism - Streptomyces liliifuscus
KEGG pathway slf00630
Class: Metabolism > Carbohydrate metabolism

Modules complete in this genome
* Glyoxylate cycle (M00012)
* Propanoyl-CoA metabolism, propanoyl-CoA => succinyl-CoA (M00741)
* Glycine cleavage system (M00621)
